Pathway: Lipoic acid metabolism - Streptomyces alboflavus
KEGG pathway salf00785
Organism: Streptomyces alboflavus (Prokaryotes > Bacteria > Actinomycetota > Streptomyces)
The steps and any description are KEGG's general ones. This genome's genes are matched to them by orthology.
Class: Metabolism > Metabolism of cofactors and vitamins

Pyruvate oxidation, pyruvate => acetyl-CoA (module M00307, complete in this genome)
(1) Pyruvate + Thiamin diphosphate => 2-(alpha-Hydroxyethyl)thiamine diphosphate. Pyruvate + Thiamin diphosphate <=> 2-(alpha-Hydroxyethyl)thiamine diphosphate + CO2 (R00014, EC 1.2.4.1). Catalysed by pyruvate dehydrogenase E1 component: aceE (SMD44_00223), aceE (SMD44_02390), aceE (SMD44_02623).
(2) 2-(alpha-Hydroxyethyl)thiamine diphosphate + Enzyme N6-(lipoyl)lysine <=> [Dihydrolipoyllysine-residue acetyltransferase] S-acetyldihydrolipoyllysine + Thiamin diphosphate (R03270, EC 1.2.4.1). Catalysed by pyruvate dehydrogenase E1 component: aceE.
(3) [Dihydrolipoyllysine-residue acetyltransferase] S-acetyldihydrolipoyllysine => Acetyl-CoA + Enzyme N6-(dihydrolipoyl)lysine. Acetyl-CoA + Enzyme N6-(dihydrolipoyl)lysine <=> CoA + [Dihydrolipoyllysine-residue acetyltransferase] S-acetyldihydrolipoyllysine (R02569, EC 2.3.1.12). Catalysed by pyruvate dehydrogenase E2 component (dihydrolipoyllysine-residue acetyltransferase): SMD44_02388.
- Alternative to steps 1-3: Pyruvate => Acetyl-CoA. Pyruvate + CoA + NAD+ <=> Acetyl-CoA + CO2 + NADH + H+ (R00209, EC 1.2.1.104). Catalysed by pyruvate dehydrogenase E1 component: aceE; dihydrolipoyl dehydrogenase: SMD44_01160, SMD44_02387; pyruvate dehydrogenase E2 component (dihydrolipoyllysine-residue acetyltransferase): SMD44_02388.
(4) Enzyme N6-(dihydrolipoyl)lysine <=> Enzyme N6-(lipoyl)lysine. Enzyme N6-(dihydrolipoyl)lysine + NAD+ <=> Enzyme N6-(lipoyl)lysine + NADH + H+ (R07618, EC 1.8.1.4). Catalysed by dihydrolipoyl dehydrogenase: SMD44_01160, SMD44_02387.

Lipoic acid biosynthesis, plants and bacteria, octanoyl-ACP => dihydrolipoyl-E2/H (module M00881, complete in this genome)
(1) Octanoyl-[acp] => [Lipoyl-carrier protein E2]-N6-octanoyl-L-lysine. Octanoyl-[acp] + Lipoyl-carrier protein E2 <=> [Lipoyl-carrier protein E2]-N6-octanoyl-L-lysine + Acyl-carrier protein (R12427, EC 2.3.1.181). Catalysed by lipoyl(octanoyl) transferase: SMD44_02402.
(2) [Lipoyl-carrier protein E2]-N6-octanoyl-L-lysine => Enzyme N6-(dihydrolipoyl)lysine. [Lipoyl-carrier protein E2]-N6-octanoyl-L-lysine + [Fe-S] cluster scaffold protein carrying a [4Fe-4S]2+ cluster + 2 S-Adenosyl-L-methionine + 2 Reduced [2Fe-2S] ferredoxin + 8 H+ <=> Enzyme N6-(dihydrolipoyl)lysine + [Fe-S] cluster scaffold protein + 2 Hydrogen sulfide + 4 Fe2+ + 2 L-Methionine + 2 5'-Deoxyadenosine + 2 Oxidized [2Fe-2S] ferredoxin (R12423, EC 2.8.1.8). Catalysed by lipoyl synthase: lipA (SMD44_02403).
(3) From the substrate of step 1: Octanoyl-[acp] => [Glycine cleavage system H]-N6-octanoyl-L-lysine. Octanoyl-[acp] + Glycine cleavage system H <=> [Glycine cleavage system H]-N6-octanoyl-L-lysine + Acyl-carrier protein (R12428, EC 2.3.1.181). Catalysed by lipoyl(octanoyl) transferase: SMD44_02402.
(4) [Glycine cleavage system H]-N6-octanoyl-L-lysine => Dihydrolipoylprotein. [Glycine cleavage system H]-N6-octanoyl-L-lysine + [Fe-S] cluster scaffold protein carrying a [4Fe-4S]2+ cluster + 2 S-Adenosyl-L-methionine + 2 Reduced [2Fe-2S] ferredoxin + 8 H+ <=> Dihydrolipoylprotein + [Fe-S] cluster scaffold protein + 2 Hydrogen sulfide + 4 Fe2+ + 2 L-Methionine + 2 5'-Deoxyadenosine + 2 Oxidized [2Fe-2S] ferredoxin (R12424, EC 2.8.1.8). Catalysed by lipoyl synthase: lipA.

Glycine cleavage system (module M00621, complete in this genome)
(1) Glycine + Lipoylprotein <=> [Protein]-S8-aminomethyldihydrolipoyllysine + CO2 (R03425, EC 1.4.4.2). Catalysed by glycine cleavage system P protein (glycine dehydrogenase): SMD44_01388.
(2) [Protein]-S8-aminomethyldihydrolipoyllysine + Tetrahydrofolate <=> Dihydrolipoylprotein + 5,10-Methylenetetrahydrofolate + Ammonia (R04125, EC 2.1.2.10). Catalysed by glycine cleavage system T protein (aminomethyltransferase): gcvT (SMD44_06072).
(3) Dihydrolipoylprotein <=> Lipoylprotein. Dihydrolipoylprotein + NAD+ <=> Lipoylprotein + NADH + H+ (R03815, EC 1.8.1.4). Catalysed by dihydrolipoyl dehydrogenase: SMD44_01160, SMD44_02387.
(4) From the substrate of step 2: Glycine + Tetrahydrofolate => Ammonia + 5,10-Methylenetetrahydrofolate. Glycine + Tetrahydrofolate + NAD+ <=> 5,10-Methylenetetrahydrofolate + Ammonia + CO2 + NADH + H+ (R01221, EC 1.4.1.27). Catalysed by glycine cleavage system P protein (glycine dehydrogenase): SMD44_01388; dihydrolipoyl dehydrogenase: SMD44_01160, SMD44_02387; glycine cleavage system T protein (aminomethyltransferase): gcvT; glycine cleavage system H protein: gcvH (SMD44_06071).

Further reactions
- Links Enzyme N6-(dihydrolipoyl)lysine + 2-Methylpropanoyl-CoA and [Dihydrolipoyllysine-residue (2-methylpropanoyl)transferase] S-(2-methylpropanoyl)dihydrolipoyllysine. 2-Methylpropanoyl-CoA + Enzyme N6-(dihydrolipoyl)lysine <=> CoA + [Dihydrolipoyllysine-residue (2-methylpropanoyl)transferase] S-(2-methylpropanoyl)dihydrolipoyllysine (R02662, EC 2.3.1.168). Catalysed by 2-oxoisovalerate dehydrogenase E2 component (dihydrolipoyl transacylase): SMD44_04458, SMD44_04476.
- Links Enzyme N6-(dihydrolipoyl)lysine + (S)-2-Methylbutanoyl-CoA and [Dihydrolipoyllysine-residue (2-methylpropanoyl)transferase] S-(2-methylbutanoyl)dihydrolipoyllysine. (S)-2-Methylbutanoyl-CoA + Enzyme N6-(dihydrolipoyl)lysine <=> CoA + [Dihydrolipoyllysine-residue (2-methylpropanoyl)transferase] S-(2-methylbutanoyl)dihydrolipoyllysine (R03174, EC 2.3.1.168). Catalysed by 2-oxoisovalerate dehydrogenase E2 component (dihydrolipoyl transacylase): SMD44_04458, SMD44_04476.
- Links Enzyme N6-(dihydrolipoyl)lysine + 3-Methylbutanoyl-CoA and [Dihydrolipoyllysine-residue (2-methylpropanoyl)transferase] S-(3-methylbutanoyl)dihydrolipoyllysine. 3-Methylbutanoyl-CoA + Enzyme N6-(dihydrolipoyl)lysine <=> CoA + [Dihydrolipoyllysine-residue (2-methylpropanoyl)transferase] S-(3-methylbutanoyl)dihydrolipoyllysine (R04097, EC 2.3.1.168). Catalysed by 2-oxoisovalerate dehydrogenase E2 component (dihydrolipoyl transacylase): SMD44_04458, SMD44_04476.
- 2-Oxoglutarate + Thiamin diphosphate => 3-Carboxy-1-hydroxypropyl-ThPP. 2-Oxoglutarate + Thiamin diphosphate <=> 3-Carboxy-1-hydroxypropyl-ThPP + CO2 (R00621, EC 1.2.4.2). Catalysed by multifunctional 2-oxoglutarate metabolism enzyme: SMD44_05857.
- 3-Carboxy-1-hydroxypropyl-ThPP + Enzyme N6-(lipoyl)lysine <=> [Dihydrolipoyllysine-residue succinyltransferase] S-succinyldihydrolipoyllysine + Thiamin diphosphate (R03316, EC 1.2.4.2). Catalysed by multifunctional 2-oxoglutarate metabolism enzyme: SMD44_05857.
- Links Thiamin diphosphate + 3-Methyl-2-oxobutanoic acid and 2-Methyl-1-hydroxypropyl-ThPP. 3-Methyl-2-oxobutanoic acid + Thiamin diphosphate <=> 2-Methyl-1-hydroxypropyl-ThPP + CO2 (R07599, EC 1.2.4.4). Catalysed by 2-oxoisovalerate dehydrogenase E1 component subunit alpha: SMD44_04456, SMD44_04474; 2-oxoisovalerate dehydrogenase E1 component subunit beta: SMD44_04457, SMD44_04475.
- Links 2-Methyl-1-hydroxypropyl-ThPP + Enzyme N6-(lipoyl)lysine and Thiamin diphosphate + [Dihydrolipoyllysine-residue (2-methylpropanoyl)transferase] S-(2-methylpropanoyl)dihydrolipoyllysine. 2-Methyl-1-hydroxypropyl-ThPP + Enzyme N6-(lipoyl)lysine <=> [Dihydrolipoyllysine-residue (2-methylpropanoyl)transferase] S-(2-methylpropanoyl)dihydrolipoyllysine + Thiamin diphosphate (R07600, EC 1.2.4.4). Catalysed by 2-oxoisovalerate dehydrogenase E1 component subunit alpha: SMD44_04456, SMD44_04474; 2-oxoisovalerate dehydrogenase E1 component subunit beta: SMD44_04457, SMD44_04475.
- Links Thiamin diphosphate + 4-Methyl-2-oxopentanoate and 3-Methyl-1-hydroxybutyl-ThPP. 4-Methyl-2-oxopentanoate + Thiamin diphosphate <=> 3-Methyl-1-hydroxybutyl-ThPP + CO2 (R07601, EC 1.2.4.4). Catalysed by 2-oxoisovalerate dehydrogenase E1 component subunit alpha: SMD44_04456, SMD44_04474; 2-oxoisovalerate dehydrogenase E1 component subunit beta: SMD44_04457, SMD44_04475.
- Links 3-Methyl-1-hydroxybutyl-ThPP + Enzyme N6-(lipoyl)lysine and Thiamin diphosphate + [Dihydrolipoyllysine-residue (2-methylpropanoyl)transferase] S-(3-methylbutanoyl)dihydrolipoyllysine. 3-Methyl-1-hydroxybutyl-ThPP + Enzyme N6-(lipoyl)lysine <=> [Dihydrolipoyllysine-residue (2-methylpropanoyl)transferase] S-(3-methylbutanoyl)dihydrolipoyllysine + Thiamin diphosphate (R07602, EC 1.2.4.4). Catalysed by 2-oxoisovalerate dehydrogenase E1 component subunit alpha: SMD44_04456, SMD44_04474; 2-oxoisovalerate dehydrogenase E1 component subunit beta: SMD44_04457, SMD44_04475.
- Links Thiamin diphosphate + (S)-3-Methyl-2-oxopentanoic acid and 2-Methyl-1-hydroxybutyl-ThPP. (S)-3-Methyl-2-oxopentanoic acid + Thiamin diphosphate <=> 2-Methyl-1-hydroxybutyl-ThPP + CO2 (R07603, EC 1.2.4.4). Catalysed by 2-oxoisovalerate dehydrogenase E1 component subunit alpha: SMD44_04456, SMD44_04474; 2-oxoisovalerate dehydrogenase E1 component subunit beta: SMD44_04457, SMD44_04475.
- Links 2-Methyl-1-hydroxybutyl-ThPP + Enzyme N6-(lipoyl)lysine and Thiamin diphosphate + [Dihydrolipoyllysine-residue (2-methylpropanoyl)transferase] S-(2-methylbutanoyl)dihydrolipoyllysine. 2-Methyl-1-hydroxybutyl-ThPP + Enzyme N6-(lipoyl)lysine <=> [Dihydrolipoyllysine-residue (2-methylpropanoyl)transferase] S-(2-methylbutanoyl)dihydrolipoyllysine + Thiamin diphosphate (R07604, EC 1.2.4.4). Catalysed by 2-oxoisovalerate dehydrogenase E1 component subunit alpha: SMD44_04456, SMD44_04474; 2-oxoisovalerate dehydrogenase E1 component subunit beta: SMD44_04457, SMD44_04475.
- [Dihydrolipoyllysine-residue succinyltransferase] S-succinyldihydrolipoyllysine => Succinyl-CoA + Enzyme N6-(dihydrolipoyl)lysine. Succinyl-CoA + Enzyme N6-(dihydrolipoyl)lysine <=> CoA + [Dihydrolipoyllysine-residue succinyltransferase] S-succinyldihydrolipoyllysine (R02570, EC 2.3.1.61). Catalysed by multifunctional 2-oxoglutarate metabolism enzyme: SMD44_05857.

Compounds on the reference map, across all species
CO2; Ammonia; Pyruvate; Acetyl-CoA; 2-Oxoglutarate; Glycine; Thiamin diphosphate; Succinyl-CoA; Tetrahydrofolate; 3-Methyl-2-oxobutanoic acid; 5,10-Methylenetetrahydrofolate; 4-Methyl-2-oxopentanoate; 2-Oxoadipate; Glutaryl-CoA; 2-Methylpropanoyl-CoA; (S)-3-Methyl-2-oxopentanoic acid; [Protein]-S8-aminomethyldihydrolipoyllysine; Octanoyl-CoA; Lipoylprotein; Dihydrolipoate; 3-Methylbutanoyl-CoA; Dihydrolipoylprotein; 2-(alpha-Hydroxyethyl)thiamine diphosphate; 3-Carboxy-1-hydroxypropyl-ThPP; Octanoyl-[acp]; [Dihydrolipoyllysine-residue succinyltransferase] S-glutaryldihydrolipoyllysine; Octanoic acid; Enzyme N6-(lipoyl)lysine; Enzyme N6-(dihydrolipoyl)lysine; 3-Methyl-1-hydroxybutyl-ThPP; [Dihydrolipoyllysine-residue (2-methylpropanoyl)transferase] S-(3-methylbutanoyl)dihydrolipoyllysine; 2-Methyl-1-hydroxypropyl-ThPP; [Dihydrolipoyllysine-residue (2-methylpropanoyl)transferase] S-(2-methylpropanoyl)dihydrolipoyllysine; 2-Methyl-1-hydroxybutyl-ThPP; [Dihydrolipoyllysine-residue (2-methylpropanoyl)transferase] S-(2-methylbutanoyl)dihydrolipoyllysine; (S)-2-Methylbutanoyl-CoA; Lipoyl-AMP; (R)-Lipoate; [Dihydrolipoyllysine-residue succinyltransferase] S-succinyldihydrolipoyllysine; [Dihydrolipoyllysine-residue acetyltransferase] S-acetyldihydrolipoyllysine; [Glycine cleavage system H]-N6-octanoyl-L-lysine; [Lipoyl-carrier protein E2]-N6-octanoyl-L-lysine; Dihydrolipoyl-AMP; 4-Carboxy-1-hydroxybutyryl-ThPP

Modules complete in this genome
- Glycine cleavage system (M00621)
- Pyruvate oxidation, pyruvate => acetyl-CoA (M00307)
- Lipoic acid biosynthesis, plants and bacteria, octanoyl-ACP => dihydrolipoyl-E2/H (M00881)

Related pathways
- Citrate cycle (TCA cycle); Fatty acid biosynthesis; Glycine, serine and threonine metabolism; Valine, leucine and isoleucine degradation; Lysine degradation; Pyruvate metabolism
